LPS lipid A biosynthesis in Paenibacillus aquistagni

Class: Bacterial outer membrane biogenesis. Proteins placed by automatic annotation (unreviewed entries).

Member: glucosamine-1-phosphate N-acetyltransferase (EC 2.3.1.157); UDP-N-acetylglucosamine diphosphorylase (EC 2.7.7.23). Genes: glmU (SAMN06295960_4818, A0A1X7LYG9)
  alpha-D-glucosamine 1-phosphate + acetyl-CoA = N-acetyl-alpha-D-glucosamine 1-phosphate + CoA + H(+) [RHEA:13725]
  N-acetyl-alpha-D-glucosamine 1-phosphate + UTP + H(+) = UDP-N-acetyl-alpha-D-glucosamine + diphosphate [RHEA:13509]
